# Protein biosynthesis > ribosome biogenesis > small ribosomal subunit (SSU) > SSU proteome > component uS5

Organism: Manihot esculenta
Source: MapMan bin assignment (MapMan store resource 540)

Genes assigned to this bin (3):
- LOC110617735 (40S ribosomal protein S2-4)
- LOC110617737 (40S ribosomal protein S2-4)
- LOC110599738 (40S ribosomal protein S2-4)

Identifier: 17.1.3.1.6
Parent bin: Protein biosynthesis > ribosome biogenesis > small ribosomal subunit (SSU) > SSU proteome
